Secondary metabolism > phenolics > coumarin biosynthesis > coumarin synthase (COSY)
Solanum lycopersicum, MapMan bin assignment (PLAZA 5.0)

Identifier: 9.2.3.1
Parent bin: Secondary metabolism > phenolics > coumarin biosynthesis

Genes assigned to this bin (1):
- Solyc04g079720.4
